Molybdopterin biosynthesis in Alternaria burnsii

Class: Cofactor biosynthesis. Proteins placed by automatic annotation (unreviewed entries).

Member: nitrate reductase [NAD(P)H] (EC 1.7.1.2); nitrate reductase (NADPH) (EC 1.7.1.3). Genes: GT037_006296 (A0A8H7B578)
  nitrite + NADP(+) + H2O = nitrate + NADPH + H(+) [RHEA:19061]
Member: molybdopterin synthase (EC 2.8.1.12). Genes: cnxH (GT037_004389, A0A8H7EG99)
  2 [molybdopterin-synthase sulfur-carrier protein]-C-terminal-Gly-aminoethanethioate + cyclic pyranopterin phosphate + H2O = molybdopterin + 2 [molybdopterin-synthase sulfur-carrier protein]-C-terminal Gly-Gly + 2 H(+) [RHEA:26333]
Member: molybdopterin molybdotransferase (EC 2.10.1.1); molybdopterin adenylyltransferase (EC 2.7.7.75). Genes: GT037_010213 (A0A8H7AU93)
  adenylyl-molybdopterin + molybdate = Mo-molybdopterin + AMP + H(+) [RHEA:35047]
  molybdopterin + ATP + H(+) = adenylyl-molybdopterin + diphosphate [RHEA:31331]
Member: molybdopterin-synthase adenylyltransferase (EC 2.7.7.80); molybdopterin synthase sulfurtransferase (EC 2.8.1.11). Genes: uba4 (GT037_007004, A0A8H7B2N0)
  [molybdopterin-synthase sulfur-carrier protein]-C-terminal Gly-Gly + ATP + H(+) = [molybdopterin-synthase sulfur-carrier protein]-C-terminal Gly-Gly-AMP + diphosphate [RHEA:43616]
  [molybdopterin-synthase sulfur-carrier protein]-C-terminal Gly-Gly-AMP + S-sulfanyl-L-cysteinyl-[cysteine desulfurase] + AH2 = [molybdopterin-synthase sulfur-carrier protein]-C-terminal-Gly-aminoethanethioate + L-cysteinyl-[cysteine desulfurase] + A + AMP + 2 H(+) [RHEA:48612]
Other members. Genes: cnxG (GT037_007316, A0A8H7B874)
